A KEGG organism pathway
Organism: Bremerella volcania (Prokaryotes > Bacteria > Planctomycetota > Bremerella)
The steps and any description are KEGG's general ones. This genome's genes are matched to them by orthology.

## Reaction sequence 1
Step 1: alpha-D-Glucose => alpha-D-Glucose 6-phosphate. ATP + alpha-D-Glucose <=> ADP + alpha-D-Glucose 6-phosphate (R01786, EC 2.7.1.2). Catalysed by glucokinase: glcK (Pan97_49740), gmuE (Pan97_10210).
Step 2: alpha-D-Glucose 6-phosphate <=> D-Fructose 6-phosphate (R13199, EC 5.3.1.9). Catalysed by glucose-6-phosphate isomerase: pgi_2 (Pan97_33820).
Step 3: D-Fructose 6-phosphate => D-Fructose 1,6-bisphosphate. ATP + D-Fructose 6-phosphate <=> ADP + D-Fructose 1,6-bisphosphate (R00756, EC 2.7.1.11). Catalysed by 6-phosphofructokinase 2: pfkB (Pan97_15810); ATP-dependent phosphofructokinase / diphosphate-dependent phosphofructokinase: pfkA_1 (Pan97_18800), pfkA_2 (Pan97_21950).
Step 4: D-Fructose 1,6-bisphosphate <=> Glycerone phosphate + D-Glyceraldehyde 3-phosphate (R01068, EC 4.1.2.13). Catalysed by fructose-bisphosphate aldolase, class I: fda_1 (Pan97_33830); fructose-bisphosphate aldolase, class II: fda_2 (Pan97_49530); fructose-bisphosphate aldolase / 6-deoxy-5-ketofructose 1-phosphate synthase: fbaB (Pan97_15820).
Step 5: Glycerone phosphate <=> D-Glyceraldehyde 3-phosphate. D-Glyceraldehyde 3-phosphate <=> Glycerone phosphate (R01015, EC 5.3.1.1). Catalysed by triosephosphate isomerase (TIM): Pan97_35530.
Step 6: D-Glyceraldehyde 3-phosphate <=> 3-Phospho-D-glyceroyl phosphate. D-Glyceraldehyde 3-phosphate + Orthophosphate + NAD+ <=> 3-Phospho-D-glyceroyl phosphate + NADH + H+ (R01061, EC 1.2.1.12). Catalysed by glyceraldehyde 3-phosphate dehydrogenase (phosphorylating): gapA (Pan97_03050), gap (Pan97_15830).
Step 7: 3-Phospho-D-glyceroyl phosphate <=> 3-Phospho-D-glycerate. ATP + 3-Phospho-D-glycerate <=> ADP + 3-Phospho-D-glyceroyl phosphate (R01512, EC 2.7.2.3). Catalysed by phosphoglycerate kinase: pgk_tpi (Pan97_15840), pgk (Pan97_47370).
Step 8: 3-Phospho-D-glycerate <=> 2-Phospho-D-glycerate. 2-Phospho-D-glycerate <=> 3-Phospho-D-glycerate (R01518, EC 5.4.2.11, 5.4.2.12). Catalysed by 2,3-bisphosphoglycerate-dependent phosphoglycerate mutase: gpmA (Pan97_15800); 2,3-bisphosphoglycerate-independent phosphoglycerate mutase: Pan97_12000, Pan97_30510.
Step 9: 2-Phospho-D-glycerate <=> Phosphoenolpyruvate. 2-Phospho-D-glycerate <=> Phosphoenolpyruvate + H2O (R00658, EC 4.2.1.11). Catalysed by enolase 1/2/3: eno_1 (Pan97_15940), eno_2 (Pan97_19920).
Step 10: Phosphoenolpyruvate => Pyruvate. ATP + Pyruvate <=> ADP + Phosphoenolpyruvate (R00200, EC 2.7.1.40). Catalysed by pyruvate kinase: pyk_1 (Pan97_04680), ttuE (Pan97_15110), pyk_2 (Pan97_27620).

## Reaction sequence 2
Step 1: Oxaloacetate => Phosphoenolpyruvate. ATP + Oxaloacetate <=> ADP + Phosphoenolpyruvate + CO2 (R00341, EC 4.1.1.49). Catalysed by phosphoenolpyruvate carboxykinase (ATP): pckA (Pan97_31190).
Step 2: Phosphoenolpyruvate <=> 2-Phospho-D-glycerate. Reaction R00658 (eno_1, eno_2), as in step 9 of reaction sequence 1.
Step 3: 2-Phospho-D-glycerate <=> 3-Phospho-D-glycerate. Reaction R01518 (gpmA, Pan97_12000, Pan97_30510), as in step 8 of reaction sequence 1.
Step 4: 3-Phospho-D-glycerate <=> 3-Phospho-D-glyceroyl phosphate. Reaction R01512 (pgk_tpi, pgk), as in step 7 of reaction sequence 1.
Step 5: 3-Phospho-D-glyceroyl phosphate <=> D-Glyceraldehyde 3-phosphate. Reaction R01061 (gapA, gap), as in step 6 of reaction sequence 1.
Step 6: D-Glyceraldehyde 3-phosphate <=> Glycerone phosphate. Reaction R01015 (Pan97_35530), as in step 5 of reaction sequence 1.
Step 7: Glycerone phosphate + D-Glyceraldehyde 3-phosphate <=> D-Fructose 1,6-bisphosphate. Reaction R01068 (fda_1, fda_2, fbaB), as in step 4 of reaction sequence 1.
Step 8: D-Fructose 1,6-bisphosphate => D-Fructose 6-phosphate. D-Fructose 1,6-bisphosphate + H2O <=> D-Fructose 6-phosphate + Orthophosphate (R00762, EC 3.1.3.11). Catalysed by fructose-1,6-bisphosphatase III: fbp (Pan97_06750).

## Reaction sequence 3
Step 1: Pyruvate + Thiamin diphosphate => 2-(alpha-Hydroxyethyl)thiamine diphosphate. Pyruvate + Thiamin diphosphate <=> 2-(alpha-Hydroxyethyl)thiamine diphosphate + CO2 (R00014, EC 1.2.4.1). Catalysed by pyruvate dehydrogenase E1 component subunit alpha: acoA (Pan97_15990); pyruvate dehydrogenase E1 component subunit beta: pdhB (Pan97_15980); pyruvate dehydrogenase E1 component: aceE (Pan97_30420).
Step 2: 2-(alpha-Hydroxyethyl)thiamine diphosphate + Enzyme N6-(lipoyl)lysine <=> [Dihydrolipoyllysine-residue acetyltransferase] S-acetyldihydrolipoyllysine + Thiamin diphosphate (R03270, EC 1.2.4.1). Catalysed by pyruvate dehydrogenase E1 component subunit alpha: acoA; pyruvate dehydrogenase E1 component subunit beta: pdhB; pyruvate dehydrogenase E1 component: aceE.
Step 3: [Dihydrolipoyllysine-residue acetyltransferase] S-acetyldihydrolipoyllysine <=> Acetyl-CoA + Enzyme N6-(dihydrolipoyl)lysine. Acetyl-CoA + Enzyme N6-(dihydrolipoyl)lysine <=> CoA + [Dihydrolipoyllysine-residue acetyltransferase] S-acetyldihydrolipoyllysine (R02569, EC 2.3.1.12). Catalysed by pyruvate dehydrogenase E2 component (dihydrolipoyllysine-residue acetyltransferase): pdhC_1 (Pan97_15970), pdhC_2 (Pan97_30410).
  Alternative to steps 1-3: Pyruvate => Acetyl-CoA. Pyruvate + CoA + NAD+ <=> Acetyl-CoA + CO2 + NADH + H+ (R00209, EC 1.2.1.104). Catalysed by pyruvate dehydrogenase E1 component subunit alpha: acoA; pyruvate dehydrogenase E1 component subunit beta: pdhB; pyruvate dehydrogenase E1 component: aceE; dihydrolipoyl dehydrogenase: lpdA (Pan97_30430); pyruvate dehydrogenase E2 component (dihydrolipoyllysine-residue acetyltransferase): pdhC_1, pdhC_2. Alternatively: 2 Reduced ferredoxin + Acetyl-CoA + CO2 + 2 H+ <=> 2 Oxidized ferredoxin + Pyruvate + CoA (R01196, EC 1.2.7.11). Catalysed by 2-oxoglutarate/2-oxoacid ferredoxin oxidoreductase subunit alpha: korA (Pan97_37240); 2-oxoglutarate/2-oxoacid ferredoxin oxidoreductase subunit beta: korB (Pan97_37230).
Step 4: Enzyme N6-(dihydrolipoyl)lysine <=> Enzyme N6-(lipoyl)lysine. Enzyme N6-(dihydrolipoyl)lysine + NAD+ <=> Enzyme N6-(lipoyl)lysine + NADH + H+ (R07618, EC 1.8.1.4). Catalysed by dihydrolipoyl dehydrogenase: lpdA.

## Further reactions
  alpha-D-Glucose <=> beta-D-Glucose (R01602, EC 5.1.3.3). Catalysed by aldose 1-epimerase: mro (Pan97_05230), galM (Pan97_34940).
  beta-D-Glucose => beta-D-Glucose 6-phosphate. ATP + beta-D-Glucose <=> ADP + beta-D-Glucose 6-phosphate (R01600, EC 2.7.1.2). Catalysed by glucokinase: glcK, gmuE.
  alpha-D-Glucose 6-phosphate <=> beta-D-Glucose 6-phosphate (R02739, EC 5.3.1.9). Catalysed by glucose-6-phosphate isomerase: pgi_2.
  alpha-D-Glucose 6-phosphate <=> beta-D-Fructose 6-phosphate (R02740, EC 5.3.1.9). Catalysed by glucose-6-phosphate isomerase: pgi_2.
  D-Fructose 6-phosphate <=> D-Fructose 1,6-bisphosphate. Diphosphate + D-Fructose 6-phosphate <=> Orthophosphate + D-Fructose 1,6-bisphosphate (R00764, EC 2.7.1.90). Catalysed by ATP-dependent phosphofructokinase / diphosphate-dependent phosphofructokinase: pfkA_1, pfkA_2.
  Pyruvate <=> Phosphoenolpyruvate. ATP + Pyruvate + H2O <=> AMP + Phosphoenolpyruvate + Orthophosphate (R00199, EC 2.7.9.2). Catalysed by pyruvate, water dikinase: ppsA_1 (Pan97_15930).
  Pyruvate <=> Phosphoenolpyruvate. ATP + Pyruvate + Orthophosphate <=> AMP + Phosphoenolpyruvate + Diphosphate (R00206, EC 2.7.9.1). Catalysed by pyruvate, orthophosphate dikinase: ppdK (Pan97_43660).
  Acetate => Acetyl-CoA. ATP + Acetate + CoA <=> AMP + Diphosphate + Acetyl-CoA (R00235, EC 6.2.1.1). Catalysed by acetyl-CoA synthetase: acsA (Pan97_43060).
  (S)-Lactate <=> Pyruvate. (S)-Lactate + NAD+ <=> Pyruvate + NADH + H+ (R00703, EC 1.1.1.27). Catalysed by L-lactate dehydrogenase: ldh_1 (Pan97_12060), ldhA_1 (Pan97_25300), ldh_2 (Pan97_35930).
  Ethanol <=> Acetaldehyde. Ethanol + NADP+ <=> Acetaldehyde + NADPH + H+ (R00746, EC 1.1.1.2). Catalysed by alcohol dehydrogenase (NADP+): yahK (Pan97_17580).
  Ethanol <=> Acetaldehyde. Ethanol + NAD+ <=> Acetaldehyde + NADH + H+ (R00754, EC 1.1.1.1). Catalysed by alcohol dehydrogenase, propanol-preferring: adh_1 (Pan97_16340), adh_2 (Pan97_28420).
  D-Glucose 1-phosphate => alpha-D-Glucose. D-Glucose 1-phosphate + H2O <=> alpha-D-Glucose + Orthophosphate (R00947, EC 3.1.3.10). Catalysed by glucose-1-phosphatase: yihX (Pan97_15030).
  D-Glucose 1-phosphate <=> alpha-D-Glucose 6-phosphate (R00959, EC 5.4.2.2). Catalysed by phosphoglucomutase: pgcA (Pan97_40480).

## Compounds on the reference map, across all species
Pyruvate; Acetyl-CoA; D-Glucose; Acetate; Oxaloacetate; Thiamin diphosphate; Phosphoenolpyruvate; Acetaldehyde; D-Fructose 6-phosphate; D-Glucose 1-phosphate; Glycerone phosphate; D-Glyceraldehyde 3-phosphate; (S)-Lactate; 3-Phospho-D-glycerate; beta-D-Glucose; 3-Phospho-D-glyceroyl phosphate; alpha-D-Glucose; D-Fructose 1,6-bisphosphate; Ethanol; 2-Phospho-D-glycerate; alpha-D-Glucose 6-phosphate; 2,3-Bisphospho-D-glycerate; beta-D-Glucose 6-phosphate; Salicin; 2-(alpha-Hydroxyethyl)thiamine diphosphate; Arbutin; Arbutin 6-phosphate; Salicin 6-phosphate; Enzyme N6-(lipoyl)lysine; Enzyme N6-(dihydrolipoyl)lysine; [Dihydrolipoyllysine-residue acetyltransferase] S-acetyldihydrolipoyllysine

This pathway is Glycolysis / Gluconeogenesis - Bremerella volcania.
KEGG pathway bvo00010
Class: Metabolism > Carbohydrate metabolism

Glycolysis is the process of converting glucose into pyruvate and generating small amounts of ATP (energy) and NADH (reducing power). It is a central pathway that produces important precursor metabolites: six-carbon compounds of glucose-6P and fructose-6P and three-carbon compounds of glycerone-P, glyceraldehyde-3P, glycerate-3P, phosphoenolpyruvate, and pyruvate. Acetyl-CoA, another important precursor metabolite, is produced by oxidative decarboxylation of pyruvate. When the enzyme genes of this pathway are examined in completely sequenced genomes, the reaction steps of three-carbon compounds from glycerone-P to pyruvate form a conserved core module, which is found in almost all organisms and which sometimes contains operon structures in bacterial genomes. Gluconeogenesis is a synthesis pathway of glucose from noncarbohydrate precursors. It is essentially a reversal of glycolysis with minor variations of alternative paths.

## Modules complete in this genome
  Glycolysis, core module involving three-carbon compounds (M00002)
  Gluconeogenesis, oxaloacetate => fructose-6P (M00003)
  Glycolysis (Embden-Meyerhof pathway), glucose => pyruvate (M00001)
  Pyruvate oxidation, pyruvate => acetyl-CoA (M00307)

## Related pathways
  Citrate cycle (TCA cycle); Pentose phosphate pathway; Starch and sucrose metabolism; Pyruvate metabolism; Propanoate metabolism; Carbon fixation by Calvin cycle
